Malonyl-CoA biosynthesis in Modestobacter italicus

Class: Lipid metabolism. Proteins placed by automatic annotation (unreviewed entries).

Sub-pathway: malonyl-CoA from acetyl-CoA
Step 1 of 1: acetyl-CoA carboxytransferase (EC 2.1.3.15). Genes: accD (MODMU_0145, I4EQF4)
  N(6)-carboxybiotinyl-L-lysyl-[protein] + acetyl-CoA = N(6)-biotinyl-L-lysyl-[protein] + malonyl-CoA [RHEA:54728]
